Hydrogen sulfide biosynthesis in Ferroacidibacillus organovorans

Class: Sulfur metabolism. Proteins placed by automatic annotation (unreviewed entries).

Sub-pathway: sulfite from sulfate
Step 1 of 3: sulfate adenylyltransferase (EC 2.7.7.4). Genes: sat (ATW55_12465, A0A117SYK6), sat (B2M26_12550, A0A162RTA9)
  sulfate + ATP + H(+) = adenosine 5'-phosphosulfate + diphosphate [RHEA:18133]
Step 2 of 3: adenylyl-sulfate kinase (EC 2.7.1.25). Genes: cysC (ATW55_00935, A0A101XRY4), cysC (B2M26_14120, A0A162UAN4)
  adenosine 5'-phosphosulfate + ATP = 3'-phosphoadenylyl sulfate + ADP + H(+) [RHEA:24152]
